Organism: Cardamine hirsuta
Source: MapMan bin assignment (PLAZA 5.0)

Genes assigned to this bin (8):
CARHR147020 CARHR164910 CARHR013810 CARHR147010 CARHR084390 CARHR222150 CARHR187890 CARHR209860

MapMan bin: Protein modification > phosphorylation > protein serine/threonine phosphatase superfamily > PPP Fe-Zn-dependent phosphatase families > PP2A-class  phosphatase complexes > regulatory component B1
Identifier: 18.4.25.1.2.3
Parent bin: Protein modification > phosphorylation > protein serine/threonine phosphatase superfamily > PPP Fe-Zn-dependent phosphatase families > PP2A-class  phosphatase complexes
